# Protein modification > phosphorylation > CAMK protein kinase superfamily > protein kinase (CRK)

Organism: Brassica rapa
Source: MapMan bin assignment (PLAZA 5.0)

Genes assigned to this bin (12):
BraA05t21889Z, BraA06t25761Z, BraA08t32409Z, BraA06t24919Z, BraA09t39819Z, BraA01t03621Z, BraA03t13261Z, BraA04t18916Z, BraA05t19201Z, BraA06t26452Z, BraA04t16083Z, BraA01t02318Z

Identifier: 18.4.5.5
Parent bin: Protein modification > phosphorylation > CAMK protein kinase superfamily
